Organism: Homo sapiens

Components:
1. GOLGA2 (Golgin subfamily A member 2, UniProt Q08379)
2. DNAI3 (Dynein axonemal intermediate chain 3, UniProt Q8IWG1)
3. GORASP1 (Golgi reassembly-stacking protein 1, UniProt Q9BQQ3)

hu.MAP: huMAP3_01721.1
Evidence: machine learning method evidence used in automatic assertion (ECO:0008004)

Complex: Predicted complex DNAI3-GOLGA2-GORASP1
Complex Portal accession: CPX-24382